CTP biosynthesis via de novo pathway in Thalassorhabdomicrobium marinisediminis

Class: Pyrimidine metabolism. Proteins placed by automatic annotation (unreviewed entries).

Sub-pathway: UDP from UMP (UMPK route)
Step 1 of 1: UMP kinase (EC 2.7.4.22). Genes: pyrH (DC363_12225, A0A2T7FV88)
  UMP + ATP = UDP + ADP [RHEA:24400]

Sub-pathway: CTP from UDP
Step 2 of 2: CTP synthase (glutamine hydrolyzing) (EC 6.3.4.2). Genes: pyrG (DC363_07390, A0A2T7FXR7)
  UTP + L-glutamine + ATP + H2O = CTP + L-glutamate + ADP + phosphate + 2 H(+) [RHEA:26426]
  UTP + NH4(+) + ATP = CTP + ADP + phosphate + 2 H(+) [RHEA:16597]
  L-glutamine + H2O = L-glutamate + NH4(+) [RHEA:15889]
